# 26 > 11 > 5 > 3 > 3

Organism: Solanum tuberosum
Source: MapMan bin assignment (Mercator4 v7, UniTato)

Genes assigned to this bin (1):
- Soltu.DM.11G009480

Identifier: 26.11.5.3.3
Parent bin: External stimuli response > pathogen > virus infection > nuclear shuttle protein (NSP) nucleocytoplasmic trafficking
